Gut microbiome atlas model msp_1142: Aminoacyl-tRNA biosynthesis
Organism: unclassified Atopobiaceae (metagenomic species pangenome msp_1142)
15 reactions.
The model file names no subsystems; reactions are grouped by the subsystem or pathway that their identifiers have in BiGG, VMH, KEGG or MetaCyc, so a group may be only a fragment of its pathway.

1. L-Tyrosine:tRNA(Tyr) ligase (AMP-forming) (rxn06280), EC 6.1.1.1
   ATP + H+ + L-Tyrosine + tRNA(Tyr) → PPi + AMP + L-Tyrosyl-tRNA(Tyr)  (cytosol)

2. L-Alanine:tRNA(Ala) ligase (AMP-forming) (rxn06300), EC 6.1.1.7
   ATP + L-Alanine + H+ + tRNA(Ala) → PPi + AMP + L-Alanyl-tRNA  (cytosol)

3. L-Arginine:tRNA(Arg) ligase (AMP-forming) (rxn06432), EC 6.1.1.19
   ATP + L-Arginine + H+ + tRNA(Arg) → PPi + AMP + L-Arginyl-tRNA  (cytosol)

4. L-Asparagine:tRNA(Asn) ligase (AMP-forming) (rxn06434), EC 6.1.1.22
   ATP + H+ + L-Asparagine + tRNA(Asn) → PPi + AMP + Asn-tRNA(Asn)  (cytosol)

5. L-Cysteine:tRNA(Cys) ligase (AMP-forming) (rxn06435), EC 6.1.1.16
   ATP + H+ + L-Cysteine + tRNA(Cys) → PPi + AMP + L-Cysteinyl-tRNA(Cys)  (cytosol)

6. Glycine:tRNA(Gly) ligase (AMP-forming) (rxn06438), EC 6.1.1.14
   ATP + Glycine + H+ + tRNA(Gly) → PPi + AMP + Glycyl-tRNA(Gly)  (cytosol)

7. L-Isoleucine:tRNA(Ile) ligase (AMP-forming) (rxn06440), EC 6.1.1.5
   ATP + H+ + L-Isoleucine + tRNA(Ile) → PPi + AMP + L-Isoleucyl-tRNA(Ile)  (cytosol)

8. L-Leucine:tRNA(Leu) ligase (AMP-forming) (rxn06441), EC 6.1.1.4
   ATP + H+ + L-Leucine + tRNA(Leu) → PPi + AMP + L-Leucyl-tRNA  (cytosol)

9. L-Methionine:tRNAMet ligase (AMP-forming) (rxn06443), EC 6.1.1.10
   ATP + L-Methionine + H+ + tRNA(Met) → PPi + AMP + L-Methionyl-tRNA  (cytosol)

10. L-Phenylalanine:tRNA(Ala) ligase (AMP-forming) (rxn06444), EC 6.1.1.20
   ATP + L-Phenylalanine + H+ + tRNA(Phe) → PPi + AMP + L-Phenylalanyl-tRNA(Phe)  (cytosol)

11. L-Proline:tRNA(Pro) ligase (AMP-forming) (rxn06445), EC 6.1.1.15
   ATP + H+ + L-Proline + tRNA(Pro) → PPi + AMP + L-Prolyl-tRNA(Pro)  (cytosol)

12. L-Serine:tRNA(Ser) ligase (AMP-forming) (rxn06446), EC 6.1.1.11
   ATP + L-Serine + tRNA(Ser) → PPi + AMP + L-Seryl-tRNA(Ser)  (cytosol)

13. L-Threonine:tRNA(Thr) ligase (AMP-forming) (rxn06447), EC 6.1.1.3
   ATP + L-Threonine + tRNA(Thr) → PPi + AMP + L-Threonyl-tRNA(Thr)  (cytosol)

14. L-Tryptophan -tRNA(Trp) ligase (AMP-forming) (rxn06448), EC 6.1.1.2
   ATP + L-Tryptophan + H+ + tRNA(Trp) → PPi + AMP + L-Tryptophanyl-tRNA(Trp)  (cytosol)

15. L-Valine:tRNAVal ligase (AMP-forming) (rxn06449), EC 6.1.1.9
   ATP + H+ + L-Valine + tRNA(Val) → PPi + AMP + L-Valyl-tRNA(Val)  (cytosol)